One subsystem of AGORA2 Guyana massiliensis LF 3, a genome-scale metabolic model of Guyana massiliensis LF 3, version 2.01: 12 reactions and 12 genes.
Reactions are grouped by the subsystem they have in other AGORA2 strains.

1. Amylomaltase (maltotriose), EC 2.4.1.25
   Maltose + maltotriose -> D-glucose + Maltotetraose  (cytoplasm)
   Genes: Guyana_massiliensis_LF_3.RAST.CDS.2151

2. beta-glucosidase (methyl-alpha-D-glucoside), EC 3.2.1.21
   Water + alpha-Methyl-D-glucoside <-> D-glucose + methanol  (cytoplasm)
   Genes: Guyana_massiliensis_LF_3.RAST.CDS.1164 or Guyana_massiliensis_LF_3.RAST.CDS.991 or Guyana_massiliensis_LF_3.RAST.CDS.2657 or Guyana_massiliensis_LF_3.RAST.CDS.317 or Guyana_massiliensis_LF_3.RAST.CDS.1628

3. beta-glucosidase, EC 3.2.1.21
   Water + beta-Methylglucoside <-> D-glucose + methanol  (cytoplasm)
   Genes: Guyana_massiliensis_LF_3.RAST.CDS.991 or Guyana_massiliensis_LF_3.RAST.CDS.1164 or Guyana_massiliensis_LF_3.RAST.CDS.2657 or Guyana_massiliensis_LF_3.RAST.CDS.1628 or Guyana_massiliensis_LF_3.RAST.CDS.317

4. Amylomaltase (maltotetraose), EC 2.4.1.25
   Maltose + Maltotetraose -> D-glucose + maltopentaose  (cytoplasm)
   Genes: Guyana_massiliensis_LF_3.RAST.CDS.2151

5. Amylomaltase (maltopentaose), EC 2.4.1.25
   Maltose + maltopentaose -> D-glucose + Maltohexaose  (cytoplasm)
   Genes: Guyana_massiliensis_LF_3.RAST.CDS.2151

6. Amylomaltase (maltohexaose), EC 2.4.1.25
   Maltose + Maltohexaose -> D-glucose + maltoheptaose  (cytoplasm)
   Genes: Guyana_massiliensis_LF_3.RAST.CDS.2151

7. 1,4-beta-D-Glucan glucohydrolase, EC 3.2.1.21
   cellobiose + Water -> 2 D-glucose  (cytoplasm)
   Genes: Guyana_massiliensis_LF_3.RAST.CDS.2657 or Guyana_massiliensis_LF_3.RAST.CDS.1628 or Guyana_massiliensis_LF_3.RAST.CDS.317 or Guyana_massiliensis_LF_3.RAST.CDS.991 or Guyana_massiliensis_LF_3.RAST.CDS.1164

8. beta-fructofuranosidase, EC 3.2.1.26
   Water + Sucrose 6-phosphate -> D-Fructose + D-Glucose 6-phosphate  (cytoplasm)
   Genes: Guyana_massiliensis_LF_3.RAST.CDS.2842

9. glycogen synthase (ADPGlc), EC 2.4.1.21
   ADP alpha-D-glucoside(2-) -> ADP + Glycogen + proton  (cytoplasm)
   Genes: Guyana_massiliensis_LF_3.RAST.CDS.2333 or Guyana_massiliensis_LF_3.RAST.CDS.2719

10. glycogen phosphorylase
   Glycogen + hydrogenphosphate -> D-Glucose 1-phosphate  (cytoplasm)
   Genes: Guyana_massiliensis_LF_3.RAST.CDS.1083

11. maltose O-acetyltransferase, EC 2.3.1.79
   Acetyl-CoA + Maltose <-> Acetyl-maltose + Coenzyme A  (cytoplasm)
   Genes: Guyana_massiliensis_LF_3.RAST.CDS.2398

12. trehalose-6-phosphate hydrolase, EC 3.2.1.93
   Water + alpha,alpha-Trehalose 6-phosphate -> D-Glucose 6-phosphate + D-glucose  (cytoplasm)
   Genes: Guyana_massiliensis_LF_3.RAST.CDS.2295

Genes: Guyana_massiliensis_LF_3.RAST.CDS.2151, Guyana_massiliensis_LF_3.RAST.CDS.2657, Guyana_massiliensis_LF_3.RAST.CDS.1628, Guyana_massiliensis_LF_3.RAST.CDS.317, Guyana_massiliensis_LF_3.RAST.CDS.991, Guyana_massiliensis_LF_3.RAST.CDS.1164, Guyana_massiliensis_LF_3.RAST.CDS.2842, Guyana_massiliensis_LF_3.RAST.CDS.1083, Guyana_massiliensis_LF_3.RAST.CDS.2333, Guyana_massiliensis_LF_3.RAST.CDS.2719, Guyana_massiliensis_LF_3.RAST.CDS.2398, Guyana_massiliensis_LF_3.RAST.CDS.2295

Subsystem: Starch and sucrose metabolism